Inositol phosphate metabolism in Acinetobacter lwoffii SH145
Subsystem of AGORA2 Acinetobacter lwoffii SH145, a genome-scale metabolic model of Acinetobacter lwoffii SH145, version 2.01. It holds 8 reactions and 12 genes.

1. 1-Phosphatidyl-1D-Myo-Inositol-3, 4-Bisphosphate 4-Phosphohydrolase, EC 3.1.3.66
   Water + 1-phosphatidyl-1D-myo-inositol 3,4-bisphosphate(5-) → 1-phosphatidyl-1D-myo-inositol 3-phosphate(3-) + hydrogenphosphate  (cytosol)
   Genes: HMPREF0017_RS06795

2. Inositol-1, 4, 5-Trisphosphate 3-Kinase
   ATP + 1D-myo-inositol 1,4,5-trisphosphate(6-) → ADP + proton + 1D-myo-inositol 1,3,4,5-tetrakisphosphate(8-)  (cytosol)
   Genes: HMPREF0017_RS02695 or WP_004278881.1

3. Myo-Inositol 1-Phosphatase, EC 3.1.3.25
   Water + 1D-myo-inositol 1-phosphate(2-) → myo-inositol + hydrogenphosphate  (cytosol)
   Genes: HMPREF0017_RS12725

4. Inositol-3, 4-Bisphosphate 4-Phosphatase, EC 3.1.3.66
   Water + 1D-myo-Inositol 3,4-bisphosphate → 1D-myo-inositol 3-phosphate(2-) + hydrogenphosphate  (cytosol)
   Genes: HMPREF0017_RS06795

5. Myo-Inositol 3-Phosphatase, EC 3.1.3.25
   Water + 1D-myo-inositol 3-phosphate(2-) → myo-inositol + hydrogenphosphate  (cytosol)
   Genes: HMPREF0017_RS12725

6. Myo-Inositol 4-Phosphatase, EC 3.1.3.25
   Water + 1D-myo-inositol 4-phosphate(2-) → myo-inositol + hydrogenphosphate  (cytosol)
   Genes: HMPREF0017_RS12725

7. myo-Inositol-hexakisphosphate 6-phosphohydrolase
   Water + myo-inositol hexakisphosphate(12-) ⇌ myo-inositol 1,3,4,5,6-pentakisphosphate(10-) + hydrogenphosphate  (cytosol)
   Genes: HMPREF0017_RS07210 or WP_004279988.1 or WP_004281255.1 or HMPREF0017_RS04815 or WP_004279370.1 or HMPREF0017_RS11710 or HMPREF0017_RS01010

8. ATP:1-phosphatidyl-1D-myo-inositol-4-phosphate 5-phosphotransferase
   ATP + 1-phosphatidyl-1D-myo-inositol 4-phosphate(3-) ⇌ ADP + proton + phosphatidylinositol 4,5-bisphosphate  (cytosol)
   Genes: WP_005101380.1

Genes: HMPREF0017_RS06795, HMPREF0017_RS02695, WP_004278881.1, HMPREF0017_RS12725, HMPREF0017_RS07210, WP_004279988.1, WP_004281255.1, HMPREF0017_RS04815, WP_004279370.1, HMPREF0017_RS11710, HMPREF0017_RS01010, WP_005101380.1